Arginine biosynthesis - Pseudoxanthomonas mexicana
KEGG pathway pmex00220
Organism: Pseudoxanthomonas mexicana (Prokaryotes > Bacteria > other Gammaproteobacteria > Pseudoxanthomonas)
The steps and any description are KEGG's general ones. This genome's genes are matched to them by orthology.
Class: Metabolism > Amino acid metabolism

## Arginine biosynthesis, glutamate => acetylcitrulline => arginine (module M00845, complete in this genome)
1) L-Glutamate => N-Acetyl-L-glutamate. Acetyl-CoA + L-Glutamate <=> CoA + N-Acetyl-L-glutamate (R00259, EC 2.3.1.1). Catalysed by amino-acid N-acetyltransferase: H4W19_14330; bifunctional N-acetylglutamate synthase/kinase: H4W19_02445.
2) N-Acetyl-L-glutamate => N-Acetyl-L-glutamate 5-phosphate. ATP + N-Acetyl-L-glutamate <=> ADP + N-Acetyl-L-glutamate 5-phosphate (R02649, EC 2.7.2.8). Catalysed by bifunctional N-acetylglutamate synthase/kinase: H4W19_02445.
3) N-Acetyl-L-glutamate 5-phosphate => N-Acetyl-L-glutamate 5-semialdehyde. N-Acetyl-L-glutamate 5-semialdehyde + Orthophosphate + NADP+ <=> N-Acetyl-L-glutamate 5-phosphate + NADPH + H+ (R03443, EC 1.2.1.38). Catalysed by N-acetyl-gamma-glutamyl-phosphate reductase: H4W19_02455.
4) N-Acetyl-L-glutamate 5-semialdehyde => N-Acetylornithine. N-Acetylornithine + 2-Oxoglutarate <=> N-Acetyl-L-glutamate 5-semialdehyde + L-Glutamate (R02283, EC 2.6.1.11). Catalysed by acetylornithine/N-succinyldiaminopimelate aminotransferase: H4W19_10335.
5) N-Acetylornithine + Carbamoyl phosphate => N-Acetyl-L-citrulline. Carbamoyl phosphate + N-Acetylornithine <=> Orthophosphate + N-Acetyl-L-citrulline (R07245, EC 2.1.3.9). Catalysed by N-acetylornithine carbamoyltransferase: H4W19_02430.
6) N-Acetyl-L-citrulline => L-Citrulline. N-Acetyl-L-citrulline + H2O <=> Acetate + L-Citrulline (R09107, EC 3.5.1.16). Catalysed by acetylornithine deacetylase: H4W19_02440.
7) L-Citrulline + L-Aspartate => N-(L-Arginino)succinate. ATP + L-Citrulline + L-Aspartate <=> AMP + Diphosphate + N-(L-Arginino)succinate (R01954, EC 6.3.4.5). Catalysed by argininosuccinate synthase: H4W19_02435.
8) N-(L-Arginino)succinate => L-Arginine + Fumarate. N-(L-Arginino)succinate <=> Fumarate + L-Arginine (R01086, EC 4.3.2.1). Catalysed by argininosuccinate lyase: argH (H4W19_02460).

## Further reactions
  Ammonia => L-Glutamine. ATP + L-Glutamate + Ammonia <=> ADP + Orthophosphate + L-Glutamine (R00253, EC 6.3.1.2). Catalysed by glutamine synthetase: glnA (H4W19_13710), H4W19_01070, H4W19_01080.
  N-Acetylornithine => L-Ornithine. N-Acetylornithine + H2O <=> Acetate + L-Ornithine (R00669, EC 3.5.1.16). Catalysed by acetylornithine deacetylase: H4W19_02440.
  L-Arginine => L-Ornithine + Urea. L-Arginine + H2O <=> L-Ornithine + Urea (R00551, EC 3.5.3.1). Catalysed by arginase: rocF (H4W19_16025).
  L-Glutamate <=> Ammonia. L-Glutamate + NAD+ + H2O <=> 2-Oxoglutarate + Ammonia + NADH + H+ (R00243, EC 1.4.1.2). Catalysed by glutamate dehydrogenase: H4W19_03260.
  2-Oxoglutarate => L-Glutamate. L-Alanine + 2-Oxoglutarate <=> Pyruvate + L-Glutamate (R00258, EC 2.6.1.2). Catalysed by alanine-synthesizing transaminase: H4W19_14450.
  2-Oxoglutarate => L-Glutamate. L-Aspartate + 2-Oxoglutarate <=> Oxaloacetate + L-Glutamate (R00355, EC 2.6.1.1). Catalysed by aspartate aminotransferase: H4W19_18125.

## Modules complete in this genome
  Ornithine biosynthesis, glutamate => ornithine (M00028)
  Arginine biosynthesis, glutamate => acetylcitrulline => arginine (M00845)
